# Protein homeostasis > protein quality control > Hsp90 chaperone system > chaperone (Hsp90)

Organism: Magnolia biondii
Source: MapMan bin assignment (PLAZA 5.0)

Genes assigned to this bin (10):
- MBI04_g26967_MAGBIO
- MBI05_g33509_MAGBIO
- MBI05_g33510_MAGBIO
- MBI11_g14403_MAGBIO
- MBI14_g11782_MAGBIO
- MBI14_g37596_MAGBIO
- MBI16_g26375_MAGBIO
- MBI18_g25896_MAGBIO
- MBI18_g33632_MAGBIO
- MBI18_g48144_MAGBIO

Identifier: 19.1.6.1
Parent bin: Protein homeostasis > protein quality control > Hsp90 chaperone system
